A KEGG organism pathway
Organism: Pleurocapsa sp. PCC 7327 (Prokaryotes > Bacteria > Cyanobacteriota > Pleurocapsa)
Projected from a reference pathway through KEGG orthologs, so not all of it need apply to this organism.

Genes:
- Ple7327_4541: D-alanyl-D-alanine dipeptidase [K08641; EC 3.4.13.22]
- Ple7327_4194: D-alanine--D-alanine ligase [K01921; EC 6.3.2.4]
- Ple7327_0390: alanine racemase [K01775; EC 5.1.1.1]
- Ple7327_4198: UDP-N-acetylmuramoyl-tripeptide--D-alanyl-D-alanine ligase [K01929; EC 6.3.2.10]
- Ple7327_0379: Phospho-N-acetylmuramoyl-pentapeptide-transferase [K01000; EC 2.7.8.13]
- Ple7327_1007: UDP-N-acetylglucosamine--N-acetylmuramyl-(pentapeptide) pyrophosphoryl-undecaprenol N-acetylglucosamine transferase [K02563; EC 2.4.1.227]
- Ple7327_1899: D-alanyl-D-alanine carboxypeptidase [K07260; EC 3.4.17.14]

This pathway is Vancomycin resistance - Pleurocapsa sp. PCC 7327.
KEGG pathway plp01502
Class: Human Diseases > Drug resistance: antimicrobial

Vancomycin (VCM) is a glycopeptide antibiotic agent that inhibits the synthesis of peptidolgycan in the production of bacterial cell walls. It is active in most Gram-positive bacteria and acts by binding to the D-Ala-D-Ala C-terminus of pentapeptide, thus blocking the addition of subunits to the peptidoglycan backbone. The resistance to VCM was first described among enterococci in the late 1980s in Europe. Subsequently, vancomycin-resistant enteococci (VRE) have been observed in many countries. The genes encoding resistance are carried on plasmids that can tranfer themselves from cell to cell and on tranponsons that can jump from plamids to the chromosome. Up to now, at least six resistance operon types are characterized, namely VanA, VanB, VanC, VanD, VanE and VanG. The VanA and VanB operons are detected on plasmids or in the chromosome, whereas the rest are found in the chromosome. In addition, Streptomyces, which is non-pathogenic, non-glycopeptide-producing actinomycete, also shows high-level resistance to VCM. In Streptomyces, novel genes (vanK and vanJ) are characterized with no counterparts found in the resistance clusters of pathogenic bacteria. The expression of vancomycin resistance pathway is induced by the VanS-VanR two component system, and D-Ala-D-Lac or D-Ala-D-Ser dipsipeptides are formed in place of D-Ala-D-Ala dipeptide. Thus, VCM cannot bind to pentadepsipeptide[D-Lac] or pentadepsipeptide[D-Ser]. The D-Ala-D-Lac variation shows high levels of resistance to VCM, especially in VanA type, wheras the D-Ala-D-Ser variation shows low levels of resistance. The modified pepidoglycan can interact with cross-linking enzymes (PBPs), thus cell wall is successfully formed.
